# DNA damage response > nucleotide excision repair (NER) > multi-functional TFIIh complex > core module > subunit TFB2

Organism: Chlamydomonas reinhardtii
Source: MapMan bin assignment (PLAZA 5.0)

Genes assigned to this bin (1):
- CHLRE_09g403300v5 (uncharacterized protein)

Identifier: 14.6.3.2.5
Parent bin: DNA damage response > nucleotide excision repair (NER) > multi-functional TFIIh complex > core module
